Gut microbiome atlas model msp_1828: Pantothenate and CoA biosynthesis
Organism: unclassified Prevotellaceae (metagenomic species pangenome msp_1828)
12 reactions.
The model file names no subsystems; reactions are grouped by the subsystem or pathway that their identifiers have in BiGG, VMH, KEGG or MetaCyc, so a group may be only a fragment of its pathway.

reaction | equation | compartment | EC | gene rule | PMID
2-Acetolactate pyruvate-lyase (carboxylating) | 2 Pyruvate + H+ -> CO2 + ALCTT | cytosol | 2.2.1.6, 4.1.3.18 | - | -
2,3-Dihydroxy-3-methylbutanoate:NADP+ oxidoreductase (isomerizing) | NADPH + H+ + ALCTT -> NADP + 2,3-Dihydroxy-isovalerate | cytosol | 1.1.1.86 | - | -
2,3-Dihydroxy-3-methylbutanoate hydro-lyase | 2,3-Dihydroxy-isovalerate -> H2O + 3-Methyl-2-oxobutanoate | cytosol | 4.2.1.9 | - | -
5,10-Methylenetetrahydrofolate:3-methyl-2-oxobutanoate | H2O + 3-Methyl-2-oxobutanoate + 5-10-Methylenetetrahydrofolate <-> Tetrahydrofolate + 2-Dehydropantoate | cytosol | 2.1.2.11 | - | -
ATP:pantothenate 4'-phosphotransferase | ATP + Pantetheine -> ADP + Phosphopantetheine | cytosol | 2.7.1.33, 2.7.1.34 | - | -
ATP:pantetheine-4'-phosphate adenylyltransferase | ATP + Phosphopantetheine <-> PPi + Dephospho-CoA | cytosol | 2.7.7.3 | - | -
ATP:dephospho-CoA 3'-phosphotransferase | ATP + Dephospho-CoA -> ADP + CoA | cytosol | 2.7.1.24 | - | -
Dephospho-CoA nucleotidohydrolase | H2O + Dephospho-CoA -> AMP + Phosphopantetheine | cytosol | 3.6.1.9 | - | -
ATP:pantothenate 4'-phosphotransferase | ATP + N-Pantothenoylcysteine <-> ADP + (R)-4'-Phosphopantothenoyl-L-cysteine | cytosol | 2.7.1.33 | - | -
N-[(R)-4'-Phosphopantothenoyl]-L-cysteine carboxy-lyase | H+ + (R)-4'-Phosphopantothenoyl-L-cysteine -> CO2 + Phosphopantetheine | cytosol | 4.1.1.36 | - | -
ATP:pantothenate 4'-phosphotransferase | ATP + PAN -> ADP + 4-phosphopantothenate | cytosol | 2.7.1.33 | - | -
phosphopantothenate-cysteine ligase | CTP + L-Cysteine + 4-phosphopantothenate -> PPi + CMP + (R)-4'-Phosphopantothenoyl-L-cysteine | cytosol | 6.3.2.5 | - | -